L-phenylalanine biosynthesis in Salegentibacter holothuriorum

Class: Amino-acid biosynthesis. Proteins placed by automatic annotation (unreviewed entries).

Sub-pathway: phenylpyruvate from prephenate
Step 1 of 1: prephenate dehydratase (EC 4.2.1.51). Genes: SAMN05660776_2785 (A0A1T5DSP4)
  prephenate + H(+) = 3-phenylpyruvate + CO2 + H2O [RHEA:21648]
